# ABC transporters - Moraxella nasibovis
KEGG pathway mnj02010
Organism: Moraxella nasibovis (Prokaryotes > Bacteria > other Gammaproteobacteria > Moraxella)
Derived from the reference map by orthology, which does not show that the pathway is active here.
Class: Environmental Information Processing > Membrane transport

Interactions and regulation (reference wiring, genes placed by orthology)
* Sulfate/Thiosulfate is linked to the complex of cysW + cysT + LU290_06245 [cysP] (relation type not given).
* Orthophosphate is linked to the complex of pstB + pstA + pstC + pstS (relation type not given).
* Capsular polysaccharide is linked to the complex of LU290_00340 [kpsM] + LU290_00345 [kpsT] + LU290_00335 [kpsE] (relation type not given).
* 4-Amino-5-hydroxymethyl-2-methylpyrimidine/N-Formyl-4-amino-5-aminomethyl-2-methylpyrimidine is linked to the complex of LU290_09990 [thiZ] + LU290_09985 [thiX] + LU290_09980 [thiY] (relation type not given).
* L-Glutamate/L-Aspartate is linked to the complex of LU290_01060 [gltL] + LU290_01050 [gltJ] + LU290_01055 [gltK] + LU290_01045 [gltI] (relation type not given).
* Fe3+ is linked to the complex of LU290_08635 [afuC] + LU290_08630 [afuB] + LU290_08625 [afuA] (relation type not given).
* Lipoprotein is linked to the complex of lolD + LU290_02745 [lolC_E_F] (relation type not given).
* Lipopolysaccharide is linked to the complex of lptB + lptG + LU290_00270 [lptF] (relation type not given).
* Heme is linked to the complex of ccmA + LU290_02565 [ccmB] + LU290_01305 [ccmC] (relation type not given).
* L-Lysine/L-Arginine/L-Ornithine is linked to the complex of LU290_00605 [putative lysine/arginine/ornithine/histidine/octopine transport system permease protein] + LU290_00625 [putative lysine/arginine/ornithine/histidine/octopine transport system ATP-binding protein] + LU290_00600 [putative lysine/arginine/ornithine/histidine/octopine transport system permease protein] + LU290_00610 [putative lysine/arginine/ornithine/histidine/octopine transport system substrate-binding protein]/LU290_00615 [putative lysine/arginine/ornithine/histidine/octopine transport system substrate-binding protein]/LU290_00620 [putative lysine/arginine/ornithine/histidine/octopine transport system substrate-binding protein] (relation type not given).
* D-Methionine is linked to the complex of metN + LU290_01440 [metI] + LU290_01435 [metQ] (relation type not given).
* Oligopeptide is linked to the complex of LU290_03670 [oppF] + oppC + oppB + LU290_00230 [oppA] group (LU290_00230 [oppA], LU290_03655 [oppA], LU290_07235 [oppA], LU290_08445 [oppA]) (relation type not given).
* Zinc cation is linked to the complex of LU290_01585 [znuC] + LU290_01580 [znuB] + LU290_01595 [znuA] (relation type not given).
* Fe2+/Manganese is linked to the complex of LU290_01850 [sitD] + LU290_01845 [sitC] + LU290_01835 [sitA] (relation type not given).

Genes
* LU290_06245: sulfate ABC transporter substrate-binding protein [K02048]
* cysT (LU290_06250): sulfate ABC transporter permease subunit CysT [K02046]
* cysW (LU290_06260): sulfate ABC transporter permease subunit CysW [K02047]
* LU290_09980: ABC transporter substrate-binding protein [K15598]
* LU290_09985: ABC transporter permease [K15599]
* LU290_09990: ABC transporter ATP-binding protein [K15600]
* LU290_08625: extracellular solute-binding protein [K02012]
* LU290_08630: iron ABC transporter permease [K02011]
* LU290_08635: ABC transporter ATP-binding protein [K02010; EC 7.2.2.7]
* pstS (LU290_02845): phosphate ABC transporter substrate-binding protein PstS [K02040]
* pstC (LU290_02850): phosphate ABC transporter permease subunit PstC [K02037]
* pstA (LU290_02855): phosphate ABC transporter permease PstA [K02038]
* pstB (LU290_02860): phosphate ABC transporter ATP-binding protein PstB [K02036; EC 7.3.2.1]
* LU290_01045: glutamate/aspartate ABC transporter substrate-binding protein [K10001]
* LU290_01055: ABC transporter permease subunit [K10002]
* LU290_01050: amino acid ABC transporter permease [K10003]
* LU290_01060: amino acid ABC transporter ATP-binding protein [K10004; EC 7.4.2.1]
* LU290_00610: transporter substrate-binding domain-containing protein [K23055]
* LU290_00615: transporter substrate-binding domain-containing protein [K23055]
* LU290_00620: transporter substrate-binding domain-containing protein [K23055]
* LU290_00605: ABC transporter permease subunit [K23056]
* LU290_00600: ABC transporter permease subunit [K23057]
* LU290_00625: ATP-binding cassette domain-containing protein [K23058; EC 7.4.2.1]
* LU290_01435: MetQ/NlpA family lipoprotein [K02073]
* LU290_01440: ABC transporter permease [K02072]
* metN (LU290_01445): methionine ABC transporter ATP-binding protein MetN [K02071]
* LU290_00230: peptide ABC transporter substrate-binding protein [K15580]
* LU290_03655: ABC transporter substrate-binding protein [K15580]
* LU290_07235: ABC transporter substrate-binding protein [K15580]
* LU290_08445: ABC transporter substrate-binding protein [K15580]
* oppB (LU290_03660): oligopeptide ABC transporter permease OppB [K15581]
* oppC (LU290_03665): oligopeptide ABC transporter permease OppC [K15582]
* LU290_03670: ABC transporter ATP-binding protein [K10823]
* LU290_01595: metal ABC transporter substrate-binding protein [K09815]
* LU290_01580: metal ABC transporter permease [K09816]
* LU290_01585: metal ABC transporter ATP-binding protein [K09817; EC 7.2.2.20]
* LU290_01835: metal ABC transporter substrate-binding protein [K11604]
* LU290_01845: metal ABC transporter permease [K11605]
* LU290_01850: metal ABC transporter permease [K11606]
* LU290_00335: hypothetical protein [K10107]
* LU290_00340: ABC transporter permease [K09688]
* LU290_00345: ABC transporter ATP-binding protein [K09689; EC 7.6.2.12]
* LU290_02745: lipoprotein-releasing ABC transporter permease subunit [K09808]
* lolD (LU290_02750): lipoprotein-releasing ABC transporter ATP-binding protein LolD [K09810; EC 7.6.2.-]
* ccmD (LU290_01310): heme exporter protein CcmD [K02196]
* LU290_01305: heme ABC transporter permease [K02195]
* LU290_02565: heme exporter protein CcmB [K02194]
* ccmA (LU290_02560): heme ABC exporter ATP-binding protein CcmA [K02193; EC 7.6.2.5]
* LU290_00270: LPS export ABC transporter permease LptF [K07091]
* lptG (LU290_00275): LPS export ABC transporter permease LptG [K11720]
* lptB (LU290_04175): LPS export ABC transporter ATP-binding protein [K06861; EC 7.5.2.5]
* msbA (LU290_03145): lipid [K11085; EC 7.5.2.6]
* LU290_09300: peptidase domain-containing ABC transporter [K13409]
* LU290_00095: ABC transporter ATP-binding protein/permease [K18893]
* LU290_01370: peptidase domain-containing ABC transporter [K12541]
* LU290_06275: ATP-binding cassette domain-containing protein [K16012]
* cydD (LU290_06280): thiol reductant ABC exporter subunit CydD [K16013]
* LU290_02960: MacB family efflux pump subunit [K05685; EC 7.6.2.-]
* LU290_10105: ABC transporter ATP-binding protein/permease [K02471]
